One subsystem of phaeogem Schizocladia ischiensis, a genome-scale metabolic model of Schizocladia ischiensis: 4 reactions and 13 genes.

1. RXN-11371
   S-adenosyl-L-methionine + an L-histidine-[translation elongation factor 2] → a 2-[(3S)-3-amino-3-carboxypropyl]-L-histidine-[translation elongation factor 2] + S-methyl-5'-thioadenosine + H+  (cytosol)
   Genes: (S_ischiensis_contig57_15841_1) or (S_ischiensis_contig2_5835_1) or (S_ischiensis_contig62_17056_1) or (S_ischiensis_contig46_13463_1 and S_ischiensis_contig46_13464_1) or (S_ischiensis_contig46_13463_1) or (S_ischiensis_contig22_6779_1)

2. RXN-15775
   4 S-adenosyl-L-methionine + a 2-[(3S)-3-amino-3-carboxypropyl]-L-histidine-[translation elongation factor 2] → 3 H+ + a diphthine methyl ester-[translation elongation factor 2] + 4 S-adenosyl-L-homocysteine  (cytosol)
   Genes: (S_ischiensis_contig8_19350_1) or (S_ischiensis_contig13_2976_1)

3. RXN-15776
   a diphthine methyl ester-[translation elongation factor 2] + H2O → a diphthine-[translation elongation factor 2] + methanol + H+  (cytosol)
   Genes: (S_ischiensis_contig11_2341_1) or (S_ischiensis_contig62_17108_1) or (S_ischiensis_contig58_15893_1) or (S_ischiensis_contig11_2383_1)

4. diphthamide synthase
   a diphthine-[translation elongation factor 2] + ammonium + ATP → H+ + a diphthamide-[translation elongation factor 2] + AMP + diphosphate  (cytosol)
   Genes: S_ischiensis_contig43_12971_1

Subsystem: diphthamide biosynthesis II (eukaryotes)